A KEGG organism pathway
Organism: Proteus columbae (Prokaryotes > Bacteria > Enterobacteria > Proteus)
Derived from the reference map by orthology, which does not show that the pathway is active here.
Only part of this genome's gene assignments is listed here.

Reaction sequence 1 (genes listed for only part of it):
Step 1: Pyruvate => (R)-2-Methylmalate. Reaction R07399.
Step 2: (R)-2-Methylmalate <=> 2-Methylmaleate. (R)-2-Methylmalate <=> 2-Methylmaleate + H2O (R03896, EC 4.2.1.35). Catalysed by 3-isopropylmalate/(R)-2-methylmalate dehydratase large subunit: leuC (F1325_13815); 3-isopropylmalate/(R)-2-methylmalate dehydratase small subunit: leuD (F1325_13820).
Step 3: 2-Methylmaleate <=> D-erythro-3-Methylmalate. 2-Methylmaleate + H2O <=> D-erythro-3-Methylmalate (R03898, EC 4.2.1.35). Catalysed by 3-isopropylmalate/(R)-2-methylmalate dehydratase large subunit: leuC; 3-isopropylmalate/(R)-2-methylmalate dehydratase small subunit: leuD.
Step 4: D-erythro-3-Methylmalate <=> 2-Oxobutanoate. 2-Oxobutanoate + CO2 + NADH + H+ <=> D-erythro-3-Methylmalate + NAD+ (R00994, EC 1.1.1.85). Catalysed by 3-isopropylmalate dehydrogenase: leuB (F1325_13810).

Further reactions:
  Pyruvate => (S)-2-Acetolactate. (S)-2-Acetolactate + CO2 <=> 2 Pyruvate (R00226, EC 2.2.1.6). Catalysed by acetolactate synthase I/II/III large subunit: F1325_00890, ilvB (F1325_01915), alsS (F1325_10240); acetolactate synthase I/III small subunit: ilvN (F1325_01920); acetolactate synthase II small subunit: ilvM (F1325_00895).
  (S)-2-Acetolactate => (R)-Acetoin. (S)-2-Acetolactate <=> (R)-Acetoin + CO2 (R02948, EC 4.1.1.5). Catalysed by acetolactate decarboxylase: budA (F1325_10235).
  Itaconate <=> Itaconyl-CoA. ATP + Itaconate + CoA <=> ADP + Orthophosphate + Itaconyl-CoA (R02404, EC 6.2.1.5). Catalysed by succinyl-CoA synthetase alpha subunit: sucD (F1325_05255); succinyl-CoA synthetase beta subunit: sucC (F1325_05250).

This pathway is C5-Branched dibasic acid metabolism - Proteus columbae.
KEGG pathway pcol00660
Class: Metabolism > Carbohydrate metabolism
